Organism: Modestobacter muralis. Proteins placed by automatic annotation (unreviewed entries).

Sub-pathway: cob(II)yrinate a,c-diamide from precorrin-2 (aerobic route)
Step 9 of 10: hydrogenobyrinic acid a,c-diamide synthase (glutamine-hydrolyzing) (EC 6.3.5.9). Genes: cobB (GCU67_10565, A0A6P0EZF2)
  hydrogenobyrinate + 2 L-glutamine + 2 ATP + 2 H2O = hydrogenobyrinate a,c-diamide + 2 L-glutamate + 2 ADP + 2 phosphate + 2 H(+) [RHEA:12544]

Sub-pathway: cob(II)yrinate a,c-diamide from sirohydrochlorin (anaerobic route)
Step 6 of 10: cobalt-precorrin-5B (C(1))-methyltransferase (EC 2.1.1.195). Genes: cbiD (GCU67_10670, A0A6P0EVY8)
  Co-precorrin-5B + S-adenosyl-L-methionine = Co-precorrin-6A + S-adenosyl-L-homocysteine [RHEA:26285]

Sub-pathway: adenosylcobalamin from cob(II)yrinate a,c-diamide
Step 2 of 7: corrinoid adenosyltransferase (EC 2.5.1.17). Genes: GCU67_16210 (A0A6P0F308)
  2 cob(II)yrinate a,c diamide + reduced [electron-transfer flavoprotein] + 2 ATP = 2 adenosylcob(III)yrinate a,c-diamide + 2 triphosphate + oxidized [electron-transfer flavoprotein] + 3 H(+) [RHEA:11528]
  2 cob(II)alamin + reduced [electron-transfer flavoprotein] + 2 ATP = 2 adenosylcob(III)alamin + 2 triphosphate + oxidized [electron-transfer flavoprotein] + 3 H(+) [RHEA:28671]
Step 5 of 7: adenosylcobinamide-phosphate guanylyltransferase (EC 2.7.7.62); adenosylcobinamide kinase (EC 2.7.1.156). Genes: cobU (GCU67_10795, A0A6P0EXV8)
  adenosylcob(III)inamide phosphate + GTP + H(+) = adenosylcob(III)inamide-GDP + diphosphate [RHEA:22712]
  adenosylcob(III)inamide + ATP = adenosylcob(III)inamide phosphate + ADP + H(+) [RHEA:15769]
  adenosylcob(III)inamide + GTP = adenosylcob(III)inamide phosphate + GDP + H(+) [RHEA:15765]
Step 7 of 7: adenosylcobinamide-GDP ribazoletransferase (EC 2.7.8.26). Genes: cobS (GCU67_10790, A0A6P0EUS4)
  alpha-ribazole 5'-phosphate + adenosylcob(III)inamide-GDP = adenosylcob(III)alamin 5'-phosphate + GMP + H(+) [RHEA:23560]
  alpha-ribazole + adenosylcob(III)inamide-GDP = adenosylcob(III)alamin + GMP + H(+) [RHEA:16049]

Not placed at a step:
Other members. Genes: cbiM (GCU67_10560, A0A6P0ETY8), GCU67_10675 (A0A6P0EUU0), GCU67_10720 (A0A6P0EVZ4), cobM (GCU67_10665, A0A6P0EZG4), GCU67_10715 (A0A6P0EZH6), cobD (GCU67_10645, A0A6P0H751), cobQ (GCU67_10630, A0A6P0H8U2), cbiN (GCU67_10555, A0A6P0HC05), cbiE (GCU67_10655, A0A6P0HC21)

Pathway: adenosylcobalamin biosynthesis (cofactor biosynthesis) in Modestobacter muralis.
